Organism: Solanum tuberosum
Source: MapMan bin assignment (Mercator4 v7, UniTato)

Component *(SMG1) (1):
Soltu.DM.01G048740

Component *(SMG8) (1):
Soltu.DM.06G030170

Component *(SMG9) (1):
Soltu.DM.02G034310

MapMan bin: RNA homeostasis > mRNA surveillance pathways > Nonsense-Mediated Decay (NMD) pathway > SMG1C protein kinase complex
Identifier: 16.2.1.1
Parent bin: RNA homeostasis > mRNA surveillance pathways > Nonsense-Mediated Decay (NMD) pathway
Child terms with annotated genes: RNA homeostasis > mRNA surveillance pathways > Nonsense-Mediated Decay (NMD) pathway > SMG1C protein kinase complex > kinase component *(SMG1) (1); RNA homeostasis > mRNA surveillance pathways > Nonsense-Mediated Decay (NMD) pathway > SMG1C protein kinase complex > component *(SMG8) (1); RNA homeostasis > mRNA surveillance pathways > Nonsense-Mediated Decay (NMD) pathway > SMG1C protein kinase complex > component *(SMG9) (1)
